AGORA2 Timonella senegalensis JC301, a genome-scale metabolic model of Timonella senegalensis JC301: subsystems with one or two reactions

1. arabinotriose arabinosidase, EC 3.2.1.55
   Arabinotriose + 2 H2O -> 3 L-arabinose  (extracellular space)
   Genes: HGSM_RS00895
2. sucrose hydrolyzing enzyme, EC 3.2.1.26
   H2O + Sucrose -> D-Fructose + D-glucose  (cytosol)
   Genes: HGSM_RS08615
Subsystem: Plant polysaccharide degradation

1. R R butanediol dehydrogenase, EC 1.1.1.4
   R R 2 3 Butanediol + NAD+ <-> (R)-Acetoin + H+ + NADH  (cytosol)
   Genes: HGSM_RS06420
2. (S,S)-Butane-2,3-diol:NAD+ oxidoreductase, EC 1.1.1.76
   (S,S)-2,3-Butanediol + NAD+ <-> (S)-Acetoin + H+ + NADH  (cytosol)
   Genes: HGSM_RS06420
Subsystem: Butanoate metabolism

1. biotin-carboxyl-carrier-protein:carbon-dioxide ligase (ADP-forming)
   Holocarboxylase (biotin covalent bound to Lys residue of apoC) + ATP + Bicarbonate -> ADP + Carboxybiotin-carboxyl-carrier protein + H+ + phosphate  (cytosol)
   Genes: HGSM_RS08550 and unknown genes and HGSM_RS08550
Subsystem: Biotin metabolism

1. glutamyl-tRNA reductase, EC 1.2.1.70
   L-Glutamyl-tRNA(Glu) + H+ + NADPH -> L-Glutamate 1-semialdehyde + NADP+ + tRNA (Glu)  (cytosol)
   Genes: HGSM_RS13585
2. Glutamyl-tRNA synthetase, EC 6.1.1.17
   ATP + L-glutamate + tRNA (Glu) -> AMP + L-Glutamyl-tRNA(Glu) + Diphosphate  (cytosol)
   Genes: HGSM_RS04670
Subsystem: tRNA Charging

1. GTP Cyclohydrolase I, EC 3.5.4.16
   GTP + H2O -> 7,8-dihydroneopterin 3-triphosphate(4-) + Formate + H+  (cytosol)
   Genes: HGSM_RS11185
Subsystem: Tetrahydrobiopterin metabolism

1. L-gulono-1,4-lactone oxidase (EC 1.1.3.8)
   L-ascorbate + H+ <-> L-xylo-Hexulonolactone  (cytosol)
   Genes: HGSM_RS11395
2. L-gulono-1,4-lactone oxidase (EC 1.1.3.8)
   L-gulono-1,4-lactone + O2 -> Hydrogen peroxide + L-xylo-Hexulonolactone  (cytosol)
   Genes: HGSM_RS11395
Subsystem: Ascorbate and aldarate metabolism

1. Carboxylic Acid Dissociation, EC 4.2.1.1
   CO2 + H2O <-> H+ + Bicarbonate  (cytosol)
   Genes: HGSM_RS08100
Subsystem: Miscellaneous

1. Myo-inositol-1-phosphate isomerase, EC 5.5.1.4
   1D-myo-inositol 1-phosphate(2-) <-> D-Glucose 6-phosphate  (cytosol)
   Genes: HGSM_RS03705
Subsystem: Inositol phosphate metabolism

1. 3-oxoadipate enol-lactone hydrolase, EC 3.1.1.24
   5-Oxo-4,5-dihydrofuran-2-acetate + H2O -> 3-Oxoadipate + H+  (cytosol)
   Genes: HGSM_RS04260
Subsystem: Benzoate degradation

1. Inorganic Diphosphatase, EC 3.6.1.1
   H2O + Diphosphate -> H+ + 2 phosphate  (cytosol)
   Genes: HGSM_RS11150
Subsystem: Oxidative phosphorylation

1. RE1944, EC 2.3.1.65
   ATP + Lipoate <-> lipoyl-AMP(1-) + Diphosphate  (cytosol)
   Genes: HGSM_RS04595
Subsystem: Lipoate metabolism

1. DTDPglucose 4, 6-Dehydratase, EC 4.2.1.46
   dTDP-glucose(2-) -> dTDP-4-dehydro-6-deoxy-alpha-D-glucose(2-) + H2O  (cytosol)
   Genes: HGSM_RS12185
Subsystem: Nucleotide sugar metabolism

1. Peptide-methionine thioredoxin-disulfide S-oxidoreductase
   H2O + Peptide-L-methionine + Oxidized thioredoxin <-> Peptide-L-methionine (R)-S-oxide + Reduced thioredoxin  (cytosol)
   Genes: HGSM_RS12915
Subsystem: Others